RNA processing > RNA modification > pseudouridylation > tRNA pseudouridine synthase (TruB)
Tripterygium wilfordii, MapMan bin assignment (PLAZA 5.0)

Identifier: 16.5.3.2
Parent bin: RNA processing > RNA modification > pseudouridylation

Genes assigned to this bin (1):
- TWI36G0664
